RNA processing > messenger ribonucleoparticle (mRNP) export > mRNP remodeling > LOS4 helicase-regulatory factor (GLE1)
Petunia axillaris, MapMan bin assignment (PLAZA 5.0)

Identifier: 16.10.3.2
Parent bin: RNA processing > messenger ribonucleoparticle (mRNP) export > mRNP remodeling

Genes assigned to this bin (1):
- Peaxi162Scf00128g00550
